Protoporphyrin-IX biosynthesis in Hephaestia caeni

Class: Porphyrin-containing compound metabolism. Proteins placed by automatic annotation (unreviewed entries).

Sub-pathway: 5-aminolevulinate from glycine
Step 1 of 1: 5-aminolevulinate synthase (EC 2.3.1.37). Genes: DFR49_2456 (A0A397PAM3)
  succinyl-CoA + glycine + H(+) = 5-aminolevulinate + CO2 + CoA [RHEA:12921]

Sub-pathway: coproporphyrinogen-III from 5-aminolevulinate
Step 1 of 4: porphobilinogen synthase (EC 4.2.1.24). Genes: DFR49_1346 (A0A397PI09)
  2 5-aminolevulinate = porphobilinogen + 2 H2O + H(+) [RHEA:24064]
Step 2 of 4: hydroxymethylbilane synthase (EC 2.5.1.61). Genes: hemC (DFR49_2468, A0A397P845)
  4 porphobilinogen + H2O = hydroxymethylbilane + 4 NH4(+) [RHEA:13185]
Step 4 of 4: uroporphyrinogen decarboxylase (EC 4.1.1.37). Genes: hemE (DFR49_2653, A0A397P8L6)
  uroporphyrinogen III + 4 H(+) = coproporphyrinogen III + 4 CO2 [RHEA:19865]

Sub-pathway: protoporphyrin-IX from protoporphyrinogen-IX
Step 1 of 1. Genes: DFR49_2652 (A0A397P6A7)
  protoporphyrinogen IX + 3 A = protoporphyrin IX + 3 AH2 [RHEA:62000]
